Organism: Oryza brachyantha
Source: MapMan bin assignment (PLAZA 5.0)

Genes assigned to this bin (3):
- LOC102701830 (phosphate transporter PHO1-3)
- LOC102710244 (phosphate transporter PHO1-1-like)
- OB02G43470

MapMan bin: Nutrient uptake > phosphorus assimilation > phosphate uptake > phosphate transporter (PHO1)
Identifier: 25.3.2.2
Parent bin: Nutrient uptake > phosphorus assimilation > phosphate uptake
